Organism: Vibrio halioticoli NBRC 102217. Proteins placed by automatic annotation (unreviewed entries).

Member: long-chain-acyl-CoA dehydrogenase (EC 1.3.8.8); medium-chain acyl-CoA dehydrogenase (EC 1.3.8.7). Genes: fadE (VHA01S_014_00480, V5FC82), fadE (VHA01S_010_00010, V5FIF8)
  a long-chain 2,3-saturated fatty acyl-CoA + oxidized [electron-transfer flavoprotein] + H(+) = a long-chain (2E)-enoyl-CoA + reduced [electron-transfer flavoprotein] [RHEA:17721]
  a medium-chain 2,3-saturated fatty acyl-CoA + oxidized [electron-transfer flavoprotein] + H(+) = a medium-chain (2E)-enoyl-CoA + reduced [electron-transfer flavoprotein] [RHEA:14477]
Member: acetyl-CoA C-acyltransferase (EC 2.3.1.16). Genes: fadA (VHA01S_048_00340, V5FP94)
  an acyl-CoA + acetyl-CoA = a 3-oxoacyl-CoA + CoA [RHEA:21564]
Member: 3-hydroxyacyl-CoA dehydrogenase (EC 1.1.1.35). Genes: fadJ (VHA01S_004_01360, V5EZX6), fadB (VHA01S_048_00350, V5FFR9)
  a (3S)-3-hydroxyacyl-CoA + NAD(+) = a 3-oxoacyl-CoA + NADH + H(+) [RHEA:22432]

Pathway: fatty acid beta-oxidation (lipid metabolism) in Vibrio halioticoli NBRC 102217.
